Cell cycle organisation > mitosis and meiosis > meiotic recombination > meiotic crossover > class II interference-insensitive crossover pathway > Holliday junction resolvase (SEND1)
Pisum sativum, MapMan bin assignment (PLAZA 5.0)

Identifier: 13.3.5.5.2.4
Parent bin: Cell cycle organisation > mitosis and meiosis > meiotic recombination > meiotic crossover > class II interference-insensitive crossover pathway

Genes assigned to this bin (1):
- Psat0s4093g0040
